Organism: Jiangella alba. Proteins placed by automatic annotation (unreviewed entries).

Sub-pathway: D-ribose 5-phosphate from beta-D-ribopyranose
Step 2 of 2: ribokinase (EC 2.7.1.15). Genes: rbsK (SAMN04488561_1215, A0A1H5IJ41), rbsK (SAMN04488561_3246, A0A1H5MKJ6)
  D-ribose + ATP = D-ribose 5-phosphate + ADP + H(+) [RHEA:13697]

Pathway: D-ribose degradation (carbohydrate metabolism) in Jiangella alba.
